Organism: Schrenkiella parvula
Source: MapMan bin assignment (PLAZA 5.0)

Genes assigned to this bin (1):
- Sp6g33550

MapMan bin: RNA processing > messenger ribonucleoparticle (mRNP) export > TREX/THO mRNP trafficking complex > THO subcomplex > component THOC1/HPR1
Identifier: 16.10.1.1.1
Parent bin: RNA processing > messenger ribonucleoparticle (mRNP) export > TREX/THO mRNP trafficking complex > THO subcomplex
